Menaquinone biosynthesis in Acidilobus saccharovorans 345-15

Genome GCF_000144915.1 (Crenarchaeota); 5 of 12 orthologous groups present.

- MenH, 2-succinyl-6-hydroxy-2,4-cyclohexadiene-1-carboxylate synthase (COG0596; EC 4.2.99.20): ASAC_RS06755 (WP_013267249.1, 199 aa)
- MenE/FadK, O-succinylbenzoic acid-CoA ligase (COG0318; EC 6.2.1.26): ASAC_RS02620 (WP_013266430.1, 559 aa), ASAC_RS04665 (WP_013266844.1, 506 aa)
- FadM, 1,4-dihydroxy-2-naphthoyl-CoA hydrolase (COG0824; EC 3.1.2.28): ASAC_RS01595 (WP_013266229.1, 153 aa)
- MenA, 1,4-dihydroxy-2-naphthoate polyprenyltransferase (COG1575; EC 2.5.1.74): ASAC_RS01245 (WP_048812712.1, 294 aa), ASAC_RS03220 (WP_048812771.1, 302 aa), ASAC_RS04255 (WP_013266768.1, 291 aa), ASAC_RS07045 (WP_238523606.1, 272 aa)
- MtnN, Futalosine hydrolase (COG0775; EC 3.2.2.26): ASAC_RS00130 (WP_083774136.1, 434 aa)
Not found in this genome: MenF (COG1169), MenD (COG1165), MenC (COG1441), MenB (COG0447), MqnA (COG1427), Add (COG1816), MqnD (COG2107)
